MapMan bin: Vesicle trafficking > post-Golgi trafficking > target membrane fusion > membrane fusion complexes > R-type SNARE longin components > SEC22-group component
Species: Lotus japonicus
Database: MapMan bin assignment (PLAZA 5.0)
Identifier: 22.3.5.1.5.3
Parent bin: Vesicle trafficking > post-Golgi trafficking > target membrane fusion > membrane fusion complexes > R-type SNARE longin components

Genes assigned to this bin (1):
- Lj3g0000009
